Gut microbiome atlas model msp_0524: alpha-Linolenic acid metabolism
Organism: Mordavella sp. Marseille-P3756 (metagenomic species pangenome msp_0524)
3 reactions.
The model file names no subsystems; reactions are grouped by the subsystem or pathway that their identifiers have in BiGG, VMH, KEGG or MetaCyc, so a group may be only a fragment of its pathway.

reaction | equation | compartment | EC | gene rule | PMID
rxn07680 | NADH + H+ + 3-Oxo-OPC8-CoA → NAD + 3-Hydroxy-OPC8-CoA | cytosol | 1.1.1.35, 1.1.1.211 | - | -
rxn07684 | NADH + H+ + 3-Oxo-OPC6-CoA → NAD + 3-Hydroxy-OPC6-CoA | cytosol | 1.1.1.35, 1.1.1.211 | - | -
rxn07688 | NADH + H+ + 3-Oxo-OPC4-CoA → NAD + 3-Hydroxy-OPC4-CoA | cytosol | 1.1.1.35, 1.1.1.211 | - | -